NADH dehydrogenase in Endomicrobium proavitum Rsa215

Genome GCF_001027545.1 (Other_Bacteria); 6 of 15 orthologous groups present.

- NuoK, NADH:ubiquinone oxidoreductase subunit 11 or 4L (chain K) (COG0713; EC 7.1.1.2): Epro_RS00165 (WP_052569504.1, 106 aa)
- NuoH, NADH:ubiquinone oxidoreductase subunit 1 (chain H) (COG1005; EC 7.1.1.2): Epro_RS00190 (WP_052569508.1, 316 aa)
- NuoL, Membrane H+-translocase/NADH:ubiquinone oxidoreductase subunit 5 (chain L)/Multisubunit Na+/H+ antiporter, MnhA subunit (COG1009; EC 7.1.1.2): Epro_RS00145 (WP_082121532.1, 485 aa), Epro_RS00150 (WP_052569501.1, 586 aa)
- NuoI, Formate hydrogenlyase subunit 6/NADH:ubiquinone oxidoreductase 23 kD subunit (chain I) (COG1143; EC 7.1.1.2): Epro_RS00195 (WP_052569509.1, 143 aa), Epro_RS01865 (WP_052570045.1, 401 aa), Epro_RS03745 (WP_052570651.1, 624 aa), Epro_RS03775 (WP_144412040.1, 512 aa)
- NuoF, NADH:ubiquinone oxidoreductase, NADH-binding 51 kD subunit (chain F) (COG1894; EC 7.1.1.2): Epro_RS03745 (WP_052570651.1, 624 aa), Epro_RS03775 (WP_144412040.1, 512 aa)
- NuoE, NADH:ubiquinone oxidoreductase 24 kD subunit (chain E) (COG1905; EC 7.1.1.2): Epro_RS03740 (WP_052570650.1, 672 aa), Epro_RS03750 (WP_052570652.1, 162 aa), Epro_RS03765 (WP_052570655.1, 160 aa)
Not found in this genome: NuoB (COG0377), NuoD (COG0649), NuoA (COG0838), NuoJ (COG0839), NuoC (COG0852), NuoN (COG1007), NuoM (COG1008), NuoG (COG1034), NDUFA12 (COG3761)
